Cytoskeleton organisation > cytoskeleton-plasma membrane-cell wall interface
Triticum aestivum, MapMan bin assignment (PLAZA 5.0)

Identifier: 20.6
Parent bin: Cytoskeleton organisation
Child terms with annotated genes: Cytoskeleton organisation > cytoskeleton-plasma membrane-cell wall interface > integrin-like protein (AT14a) (6); Cytoskeleton organisation > cytoskeleton-plasma membrane-cell wall interface > microtubule - plasma membrane linkage regulator (IQD13) (3)

Cytoskeleton organisation > cytoskeleton-plasma membrane-cell wall interface > integrin-like protein (AT14a) (6):
- LOC123093104 (UPF0496 protein 1)
- LOC123184375 (putative UPF0496 protein 5)
- TraesCS2B03G0121200
- LOC123098378 (UPF0496 protein 1)
- LOC123084934 (UPF0496 protein 1)
- LOC123048322 (putative UPF0496 protein 5)

Cytoskeleton organisation > cytoskeleton-plasma membrane-cell wall interface > microtubule - plasma membrane linkage regulator (IQD13) (3):
- LOC123062873 (protein IQ-DOMAIN 13)
- LOC123071721 (protein IQ-DOMAIN 13)
- LOC123080064 (protein IQ-DOMAIN 13)
